KBase model GCF_000145295.1: Reactions with no subsystem
Organism: Methanothermobacter marburgensis str. Marburg
159 reactions and 60 genes.

1. FACOAL160(ISO), EC 6.2.1.3
   ATP + CoA + fa6 → PPi + AMP + fa6coa  (cytosol)
   Genes: MTBMA_RS05080

2. anteisoheptadecanoyl-lipoteichoic acid synthesis (n=24), linked, N-acetylglucosamine substituted, EC 2.7.8.-
   24 UDP-N-acetylglucosamine + Anteisoheptadecanoyllipoteichoic acid (n=24), linked, unsubstituted ⇌ 24 UDP + Anteisoheptadecanoyllipoteichoic acid (n=24), linked, N-acetyl-D-glucosamine  (cytosol)
   Genes: MTBMA_RS04750

3. DNA replication
   → DNA replication  (cytosol)
   Genes: MTBMA_RS04410 and MTBMA_RS04240 and topA and dnaG and MTBMA_RS00820

4. GramNegativeBiomass auto biomass
   35.5403 H2O + 40.1102 ATP + 0.00309647 NAD + 0.00309647 NADP + 0.00309647 CoA + 0.00309647 FAD + 0.00309647 Pyridoxal phosphate + 0.00309647 S-Adenosyl-L-methionine + 0.219088 L-Glutamate + 0.00309647 Heme + 0.00309647 Mn2+ + 0.50987 Glycine + 0.00309647 Zn2+ + 0.427934 L-Alanine + 0.135407 GTP + 0.285438 L-Lysine + 0.200831 L-Aspartate + 0.00309647 GSH + 0.00309647 Sulfate + 0.246697 L-Arginine + 0.0841036 CTP + 0.219088 L-Glutamine + 0.179456 L-Serine + 0.00309647 TPP + 0.00309647 Cu2+ + 0.127801 L-Methionine + 0.0908319 UTP + 0.00309647 Ca2+ + 0.0472019 L-Tryptophan + 0.154519 L-Phenylalanine + 0.120677 L-Tyrosine + 0.0761465 L-Cysteine + 0.00309647 Tetrahydrofolate + 0.00309647 Cl- + 0.375389 L-Leucine + 0.0164695 dATP + 0.00309647 Putrescine + 0.0792636 L-Histidine + 0.184355 L-Proline + 0.200831 L-Asparagine + 0.00309647 Co2+ + 0.352233 L-Valine + 0.211073 L-Threonine + 0.00309647 Calomide + 0.00309647 10-Formyltetrahydrofolate + 0.00309647 K+ + 0.00309647 Riboflavin + 0.0155723 dGTP + 0.00309647 Mg + 0.00309647 Spermidine + 0.241799 L-Isoleucine + 0.00309647 5-Methyltetrahydrofolate + 0.0155723 dCTP + 0.0164695 TTP + 0.00309647 Siroheme + 0.0250106 Bactoprenyl diphosphate + 0.00309647 Fe2+ + 0.00309647 fe3 + 0.00309647 ACP + 0.00309647 2-Demethylmenaquinone 8 + 0.0250106 core oligosaccharide lipid A + 0.00309647 Menaquinone 8 + 0.010648 phosphatidylethanolamine dioctadecanoyl + 0.010648 Phosphatidylglycerol dioctadecanoyl + 0.00309647 Ubiquinone-8 + 0.0250106 Peptidoglycan polymer (n subunits) + 0.010648 Diisoheptadecanoylphosphatidylethanolamine + 0.010648 Dianteisoheptadecanoylphosphatidylethanolamine + 0.010648 Diisoheptadecanoylphosphatidylglycerol + 0.010648 Dianteisoheptadecanoylphosphatidylglycerol + 0.010648 Stearoylcardiolipin (B. subtilis) + 0.010648 Isoheptadecanoylcardiolipin (B. subtilis) + 0.010648 Anteisoheptadecanoylcardiolipin (B. subtilis) + Protein biosynthesis + DNA replication + RNA transcription → 40 ADP + 39.9969 Phosphate + 0.484602 PPi + 40 H+ + 0.00309647 Dimethylbenzimidazole + 0.00309647 Cobinamide + Biomass + 0.00309647 apo-ACP + 0.0250106 Peptidoglycan polymer (n-1 subunits)  (cytosol)

5. Peptidoglycan subunit synthesis
   Undecaprenyl-diphospho-N-acetylmuramoyl--N-acetylglucosamine-L-ala-D-glu-meso-2-6-diaminopimeloyl-D-ala-D-ala + Peptidoglycan polymer (n-1 subunits) → Bactoprenyl diphosphate + Peptidoglycan polymer (n subunits)  (cytosol)

6. aminopeptidase, EC 3.4.13.18
   H2O + gly-asp-L ⇌ Glycine + L-Aspartate  (cytosol)
   Genes: map or MTBMA_RS06670

7. Gly-Phe aminopeptidase, EC 3.4.11.2
   H2O + Gly-Phe ⇌ Glycine + L-Phenylalanine  (cytosol)
   Genes: map or MTBMA_RS06670

8. aminopeptidase, EC 3.4.13.18
   H2O + L-alanylglycine ⇌ Glycine + L-Alanine  (cytosol)
   Genes: map or MTBMA_RS06670

9. Gly-Try aminopeptidase, EC 3.4.11.2
   H2O + Gly-Tyr ⇌ Glycine + L-Tyrosine  (cytosol)
   Genes: map or MTBMA_RS06670

10. aminopeptidase, EC 3.4.13.18
   H2O + Gly-Gln ⇌ Glycine + L-Glutamine  (cytosol)
   Genes: map or MTBMA_RS06670

11. Gly-Cys aminopeptidase, EC 3.4.11.2
   H2O + Gly-Cys ⇌ Glycine + L-Cysteine  (cytosol)
   Genes: map or MTBMA_RS06670

12. methionyl aminopeptidase
   H2O + gly-glu-L ⇌ L-Glutamate + Glycine  (cytosol)
   Genes: map or MTBMA_RS06670

13. methionyl aminopeptidase
   H2O + ala-L-glu-L ⇌ L-Glutamate + L-Alanine  (cytosol)
   Genes: map or MTBMA_RS06670

14. 4-Hydroxy-L-glutamate:2-oxoglutarate aminotransferase, EC 2.6.1.23
   2-Oxoglutarate + 4-Hydroxy-L-glutamate ⇌ L-Glutamate + 4-Hydroxy-2-oxoglutarate  (cytosol)
   Genes: MTBMA_RS02285 and hisC and MTBMA_RS01335

15. rxn11174
   Pyruvate + L-Glutamate → 2-Oxoglutarate + D-Alanine  (cytosol)

16. menaquinone biosynthesis protein-related, EC 2.5.1.64, 4.1.1.71, 4.1.3.-
   2-Oxoglutarate + H+ + Isochorismate → CO2 + Pyruvate + SHCHC  (cytosol)

17. pyruvate ferredoxin oxidoreductase, EC 1.2.7.1
   CO2 + Acetyl-CoA + H+ + Reducedferredoxin ⇌ CoA + Pyruvate + Oxidizedferredoxin  (cytosol)
   Genes: porC or MTBMA_RS01535 or porB or porA or porD or MTBMA_RS01540

18. 2-Acetolactate pyruvate-lyase (carboxylating), EC 2.2.1.6
   TPP + ALCTT ⇌ Pyruvate + 2-Hydroxyethyl-ThPP  (cytosol)
   Genes: MTBMA_RS00155 and MTBMA_RS00930 and MTBMA_RS03015 and ilvN

19. 3-deoxy-D-manno-octulosonate D-arabinose-lyase (pyruvate-forming), EC 4.1.2.23
   Pyruvate + D-Arabinose → KDO  (cytosol)

20. (S)-2-Aceto-2-hydroxybutanoate pyruvate-lyase (carboxylating), EC 2.2.1.6
   2-Oxobutyrate + 2-Hydroxyethyl-ThPP ⇌ TPP + 2-Aceto-2-hydroxybutanoate  (cytosol)
   Genes: MTBMA_RS00155 and MTBMA_RS00930 and MTBMA_RS03015 and ilvN

21. methionyl aminopeptidase
   H2O + ala-L-Thr-L ⇌ L-Alanine + L-Threonine  (cytosol)
   Genes: map or MTBMA_RS06670

22. aminopeptidase, EC 3.4.13.18
   H2O + Ala-Gln ⇌ L-Alanine + L-Glutamine  (cytosol)
   Genes: map or MTBMA_RS06670

23. aminopeptidase, EC 3.4.13.18
   H2O + ala-L-asp-L ⇌ L-Alanine + L-Aspartate  (cytosol)
   Genes: map or MTBMA_RS06670

24. aminopeptidase, EC 3.4.13.18
   H2O + Ala-His ⇌ L-Alanine + L-Histidine  (cytosol)
   Genes: map or MTBMA_RS06670

25. methionyl aminopeptidase
   H2O + H+ + met-L-ala-L ⇌ L-Alanine + L-Methionine  (cytosol)
   Genes: map or MTBMA_RS06670

26. aminopeptidase, EC 3.4.13.18
   H2O + Gly-Met ⇌ Glycine + L-Methionine  (cytosol)
   Genes: map or MTBMA_RS06670

27. Gly-Leu aminopeptidase, EC 3.4.11.2
   H2O + Gly-Leu ⇌ Glycine + L-Leucine  (cytosol)
   Genes: map or MTBMA_RS06670

28. methionyl aminopeptidase
   H2O + gly-asn-L ⇌ Glycine + L-Asparagine  (cytosol)
   Genes: map or MTBMA_RS06670

29. Threonine dehydrogenase
   CoA + L-Threonine → Acetyl-CoA + Glycine + H2  (cytosol)

30. isohexadecanoyl-phosphatidate cytidylyltransferase, EC 2.7.7.41
   CTP + 1,2-diisohexadecanoyl-sn-glycerol 3-phosphate ⇌ PPi + H+ + CDP-1,2-diisohexadecanoylglycerol  (cytosol)
   Genes: MTBMA_RS05995

31. isohexadecanoyl-CDPdiacylglycerol-serine O-phosphatidyltransferase, EC 2.7.8.8
   L-Serine + CDP-1,2-diisohexadecanoylglycerol → CMP + 2 H+ + Diisohexadecanoylphosphatidylserine  (cytosol)
   Genes: MTBMA_RS06885

32. isohexadecanoyl-phosphatidylserine decarboxylase, EC 4.1.1.65
   2 H+ + Diisohexadecanoylphosphatidylserine ⇌ CO2 + Diisohexadecanoylphosphatidylethanolamine  (cytosol)
   Genes: MTBMA_RS06880

33. isohexadecanoyl-CDPdiacylglycerol:sn-glycerol-3-phosphate 3-phosphatidyltransferase, EC 2.7.8.5
   Glycerol-3-phosphate + CDP-1,2-diisohexadecanoylglycerol ⇌ CMP + Diisohexadecanoylphosphatidylglycerophosphate  (cytosol)
   Genes: pgsA

34. NAD kinase (dTTP), EC 2.7.1.23
   NAD + TTP ⇌ NADP + H+ + dTDP  (cytosol)
   Genes: MTBMA_RS06180

35. palmitoyl-lipoteichoic acid synthesis (n=24), linked, N-acetylglucosamine substituted, EC 2.7.8.-
   24 UDP-N-acetylglucosamine + Palmitoyllipoteichoic acid (n=24), linked, unsubstituted ⇌ 24 UDP + Palmitoyllipoteichoic acid (n=24), linked, N-acetyl-D-glucosamine  (cytosol)
   Genes: MTBMA_RS04750

36. methionyl aminopeptidase
   H2O + gly-pro-L → Glycine + L-Proline  (cytosol)
   Genes: map or MTBMA_RS06670

37. FACOAL150(anteiso), EC 6.2.1.3
   ATP + CoA + fa4 → PPi + AMP + fa4coa  (cytosol)
   Genes: MTBMA_RS05080

38. isotetradecanoyl-phosphatidate cytidylyltransferase, EC 2.7.7.41
   CTP + 1,2-diisotetradecanoyl-sn-glycerol 3-phosphate ⇌ PPi + H+ + CDP-1,2-diisotetradecanoylglycerol  (cytosol)
   Genes: MTBMA_RS05995

39. isotetradecanoyl-CDPdiacylglycerol-serine O-phosphatidyltransferase, EC 2.7.8.8
   L-Serine + CDP-1,2-diisotetradecanoylglycerol → CMP + 2 H+ + Diisotetradecanoylphosphatidylserine  (cytosol)
   Genes: MTBMA_RS06885

40. isotetradecanoyl-phosphatidylserine decarboxylase, EC 4.1.1.65
   2 H+ + Diisotetradecanoylphosphatidylserine ⇌ CO2 + Diisotetradecanoylphosphatidylethanolamine  (cytosol)
   Genes: MTBMA_RS06880

41. isotetradecanoyl-CDPdiacylglycerol:sn-glycerol-3-phosphate 3-phosphatidyltransferase, EC 2.7.8.5
   Glycerol-3-phosphate + CDP-1,2-diisotetradecanoylglycerol ⇌ CMP + Diisotetradecanoylphosphatidylglycerophosphate  (cytosol)
   Genes: pgsA

42. anteisopentadecanoyl-lipoteichoic acid synthesis (n=24), linked, N-acetylglucosamine substituted, EC 2.7.8.-
   24 UDP-N-acetylglucosamine + Anteisopentadecanoyllipoteichoic acid (n=24), linked, unsubstituted ⇌ 24 UDP + Anteisopentadecanoyllipoteichoic acid (n=24), linked, N-acetyl-D-glucosamine  (cytosol)
   Genes: MTBMA_RS04750

43. NCAIR synthetase and NCAIR mutase
   ATP + H2CO3 + AIR → ADP + Phosphate + H+ + 5'-Phosphoribosyl-4-carboxy-5-aminoimidazole  (cytosol)
   Genes: purE

44. 4-amino-5-hydroxymethyl-2-methylpyrimidine synthetase
   H2O + AIR ⇌ 0.5 O2 + Phosphate + H+ + Glycolaldehyde + Toxopyrimidine  (cytosol)
   Genes: thiC and thiC

45. RNA transcription
   → RNA transcription  (cytosol)
   Genes: MTBMA_RS02190

46. aminopeptidase, EC 3.4.13.18
   H2O + Ala-Leu → L-Alanine + L-Leucine  (cytosol)
   Genes: map or MTBMA_RS06670

47. FACOAL170(anteiso), EC 6.2.1.3
   ATP + CoA + fa12 → PPi + AMP + fa12coa  (cytosol)
   Genes: MTBMA_RS05080

48. anteisoheptadecanoyl-glycerol-3-phosphate O-acyltransferase, EC 2.3.1.15
   Glycerol-3-phosphate + fa12coa → CoA + 1-anteisoheptadecanoyl-sn-glycerol 3-phosphate  (cytosol)

49. anteisoheptadecanoyl-1-acylglycerol-3-phosphate O-acyltransferase, EC 2.3.1.51
   fa12coa + 1-anteisoheptadecanoyl-sn-glycerol 3-phosphate → CoA + H+ + 1,2-dianteisoheptadecanoyl-sn-glycerol 3-phosphate  (cytosol)

50. anteisoheptadecanoyl-phosphatidate cytidylyltransferase, EC 2.7.7.41
   CTP + 1,2-dianteisoheptadecanoyl-sn-glycerol 3-phosphate ⇌ PPi + H+ + CDP-1,2-dianteisoheptadecanoylglycerol  (cytosol)
   Genes: MTBMA_RS05995

51. anteisoheptadecanoyl-CDPdiacylglycerol-serine O-phosphatidyltransferase, EC 2.7.8.8
   L-Serine + CDP-1,2-dianteisoheptadecanoylglycerol → CMP + 2 H+ + Dianteisoheptadecanoylphosphatidylserine  (cytosol)
   Genes: MTBMA_RS06885

52. anteisoheptadecanoyl-phosphatidylserine decarboxylase, EC 4.1.1.65
   2 H+ + Dianteisoheptadecanoylphosphatidylserine ⇌ CO2 + Dianteisoheptadecanoylphosphatidylethanolamine  (cytosol)
   Genes: MTBMA_RS06880

53. anteisoheptadecanoyl-CDPdiacylglycerol:sn-glycerol-3-phosphate 3-phosphatidyltransferase, EC 2.7.8.5
   Glycerol-3-phosphate + CDP-1,2-dianteisoheptadecanoylglycerol ⇌ CMP + Dianteisoheptadecanoylphosphatidylglycerophosphate  (cytosol)
   Genes: pgsA

54. anteisoheptadecanoyl-Phosphatidylglycerophosphate phosphohydrolase, EC 3.1.3.27
   H2O + Dianteisoheptadecanoylphosphatidylglycerophosphate → Phosphate + H+ + Dianteisoheptadecanoylphosphatidylglycerol  (cytosol)

55. anteisoheptadecanoyl-cardiolipin synthase
   2 Dianteisoheptadecanoylphosphatidylglycerol → Glycerol + Anteisoheptadecanoylcardiolipin (B. subtilis)  (cytosol)

56. Protein biosynthesis
   → Protein biosynthesis  (cytosol)
   Genes: ileS and metG and hisS and gltX and MTBMA_RS00205 and MTBMA_RS05670 and gatC and alaS and aspS and gatA and MTBMA_RS03450 and gatB and leuS and pheT and argS and MTBMA_RS01670 and pheS and MTBMA_RS01700

57. anteisopentadecanoyl-phosphatidate cytidylyltransferase, EC 2.7.7.41
   CTP + 1,2-dianteisopentadecanoyl-sn-glycerol 3-phosphate ⇌ PPi + H+ + CDP-1,2-dianteisopentadecanoylglycerol  (cytosol)
   Genes: MTBMA_RS05995

58. anteisopentadecanoyl-CDPdiacylglycerol-serine O-phosphatidyltransferase, EC 2.7.8.8
   L-Serine + CDP-1,2-dianteisopentadecanoylglycerol → CMP + 2 H+ + Dianteisopentadecanoylphosphatidylserine  (cytosol)
   Genes: MTBMA_RS06885

59. anteisopentadecanoyl-phosphatidylserine decarboxylase, EC 4.1.1.65
   2 H+ + Dianteisopentadecanoylphosphatidylserine ⇌ CO2 + Dianteisopentadecanoylphosphatidylethanolamine  (cytosol)
   Genes: MTBMA_RS06880

60. anteisopentadecanoyl-CDPdiacylglycerol:sn-glycerol-3-phosphate 3-phosphatidyltransferase, EC 2.7.8.5
   Glycerol-3-phosphate + CDP-1,2-dianteisopentadecanoylglycerol ⇌ CMP + Dianteisopentadecanoylphosphatidylglycerophosphate  (cytosol)
   Genes: pgsA

61. 2-Acetolactate methylmutase, EC 5.4.99.3
   ALCTT ⇌ 2-Oxo-3-hydroxyisovalerate  (cytosol)
   Genes: ilvC

62. isopentadecanoyl-lipoteichoic acid synthesis (n=24), linked, N-acetylglucosamine substituted, EC 2.7.8.-
   24 UDP-N-acetylglucosamine + Isopentadecanoyllipoteichoic acid (n=24), linked, unsubstituted ⇌ 24 UDP + Isopentadecanoyllipoteichoic acid (n=24), linked, N-acetyl-D-glucosamine  (cytosol)
   Genes: MTBMA_RS04750

63. rxn04132
   H2O + 5-Hydroxyisourate → CO2 + H+ + (R)-Allantoin  (cytosol)

64. isoheptadecanoyl-lipoteichoic acid synthesis (n=24), linked, N-acetylglucosamine substituted, EC 2.7.8.-
   24 UDP-N-acetylglucosamine + Isoheptadecanoyllipoteichoic acid (n=24), linked, unsubstituted ⇌ 24 UDP + Isoheptadecanoyllipoteichoic acid (n=24), linked, N-acetyl-D-glucosamine  (cytosol)
   Genes: MTBMA_RS04750

65. FACOAL140(ISO), EC 6.2.1.3
   ATP + CoA + fa1 → PPi + AMP + fa1coa  (cytosol)
   Genes: MTBMA_RS05080

66. malonate carboxy-lyase (biotin-independent/biotin-dependent), EC 4.1.1.88, 4.1.1.89
   H+ + Malonate → CO2 + Acetate  (cytosol)
   Genes: MTBMA_RS05550

67. FACOAL170(ISO), EC 6.2.1.3
   ATP + CoA + fa11 → PPi + AMP + fa11coa  (cytosol)
   Genes: MTBMA_RS05080

68. isoheptadecanoyl-glycerol-3-phosphate O-acyltransferase, EC 2.3.1.15
   Glycerol-3-phosphate + fa11coa → CoA + 1-isoheptadecanoyl-sn-glycerol 3-phosphate  (cytosol)

69. isoheptadecanoyl-1-acylglycerol-3-phosphate O-acyltransferase, EC 2.3.1.51
   fa11coa + 1-isoheptadecanoyl-sn-glycerol 3-phosphate → CoA + H+ + 1,2-diisoheptadecanoyl-sn-glycerol 3-phosphate  (cytosol)

70. isoheptadecanoyl-phosphatidate cytidylyltransferase, EC 2.7.7.41
   CTP + 1,2-diisoheptadecanoyl-sn-glycerol 3-phosphate ⇌ PPi + H+ + CDP-1,2-diisoheptadecanoylglycerol  (cytosol)
   Genes: MTBMA_RS05995

71. isoheptadecanoyl-CDPdiacylglycerol-serine O-phosphatidyltransferase, EC 2.7.8.8
   L-Serine + CDP-1,2-diisoheptadecanoylglycerol → CMP + 2 H+ + Diisoheptadecanoylphosphatidylserine  (cytosol)
   Genes: MTBMA_RS06885

72. isoheptadecanoyl-phosphatidylserine decarboxylase, EC 4.1.1.65
   2 H+ + Diisoheptadecanoylphosphatidylserine ⇌ CO2 + Diisoheptadecanoylphosphatidylethanolamine  (cytosol)
   Genes: MTBMA_RS06880

73. isoheptadecanoyl-CDPdiacylglycerol:sn-glycerol-3-phosphate 3-phosphatidyltransferase, EC 2.7.8.5
   Glycerol-3-phosphate + CDP-1,2-diisoheptadecanoylglycerol ⇌ CMP + Diisoheptadecanoylphosphatidylglycerophosphate  (cytosol)
   Genes: pgsA

74. isoheptadecanoyl-Phosphatidylglycerophosphate phosphohydrolase, EC 3.1.3.27
   H2O + Diisoheptadecanoylphosphatidylglycerophosphate → Phosphate + H+ + Diisoheptadecanoylphosphatidylglycerol  (cytosol)

75. isoheptadecanoyl-cardiolipin synthase
   2 Diisoheptadecanoylphosphatidylglycerol → Glycerol + Isoheptadecanoylcardiolipin (B. subtilis)  (cytosol)

76. stearoyl-lipoteichoic acid synthesis (n=24), linked, N-acetylglucosamine substituted, EC 2.7.8.-
   24 UDP-N-acetylglucosamine + Stearoyllipoteichoic acid (n=24), linked, unsubstituted ⇌ 24 UDP + Stearoyllipoteichoic acid (n=24), linked, N-acetyl-D-glucosamine  (cytosol)
   Genes: MTBMA_RS04750

77. FACOAL150(ISO), EC 6.2.1.3
   ATP + CoA + fa3 → PPi + AMP + fa3coa  (cytosol)
   Genes: MTBMA_RS05080

78. isopentadecanoyl-phosphatidate cytidylyltransferase, EC 2.7.7.41
   CTP + 1,2-diisopentadecanoyl-sn-glycerol 3-phosphate ⇌ PPi + H+ + CDP-1,2-diisopentadecanoylglycerol  (cytosol)
   Genes: MTBMA_RS05995

79. isopentadecanoyl-CDPdiacylglycerol:sn-glycerol-3-phosphate 3-phosphatidyltransferase, EC 2.7.8.5
   Glycerol-3-phosphate + CDP-1,2-diisopentadecanoylglycerol ⇌ CMP + Diisopentadecanoylphosphatidylglycerophosphate  (cytosol)
   Genes: pgsA

80. isopentadecanoyl-CDPdiacylglycerol-serine O-phosphatidyltransferase, EC 2.7.8.8
   L-Serine + CDP-1,2-diisopentadecanoylglycerol → CMP + 2 H+ + Diisopentadecanoylphosphatidylserine  (cytosol)
   Genes: MTBMA_RS06885

81. isopentadecanoyl-phosphatidylserine decarboxylase, EC 4.1.1.65
   2 H+ + Diisopentadecanoylphosphatidylserine ⇌ CO2 + Diisopentadecanoylphosphatidylethanolamine  (cytosol)
   Genes: MTBMA_RS06880

82. Dihydrolipoamide:NAD+ oxidoreductase, EC 1.8.1.4
   NAD + Dihydrolipoamide ⇌ NADH + H+ + Lipoamide  (cytosol)
   Genes: MTBMA_RS01135

83. isohexadecanoyl-lipoteichoic acid synthesis (n=24), linked, N-acetylglucosamine substituted, EC 2.7.8.-
   24 UDP-N-acetylglucosamine + Isohexadecanoyllipoteichoic acid (n=24), linked, unsubstituted ⇌ 24 UDP + Isohexadecanoyllipoteichoic acid (n=24), linked, N-acetyl-D-glucosamine  (cytosol)
   Genes: MTBMA_RS04750

84. Formylmethanofuran:(NAD) oxidoreductase, EC 1.2.99.5
   H2O + NAD + Formylmethanofuran → NADH + CO2 + Methanofuran  (cytosol)
   Genes: (fwdC and fwdD) or (MTBMA_RS00710 and fwdA) or (MTBMA_RS06370 and MTBMA_RS06375)

85. rxn04133
   H2O + 5-Hydroxyisourate → CO2 + H+ + Allantoin  (cytosol)

86. myristoyl-lipoteichoic acid synthesis (n=24), linked, N-acetylglucosamine substituted, EC 2.7.8.-
   24 UDP-N-acetylglucosamine + Myristoyllipoteichoic acid (n=24), linked, unsubstituted ⇌ 24 UDP + Myristoyllipoteichoic acid (n=24), linked, N-acetyl-D-glucosamine  (cytosol)
   Genes: MTBMA_RS04750

87. isotetradecanoyl-lipoteichoic acid synthesis (n=24), linked, N-acetylglucosamine substituted, EC 2.7.8.-
   24 UDP-N-acetylglucosamine + Isotetradecanoyllipoteichoic acid (n=24), linked, unsubstituted ⇌ 24 UDP + Isotetradecanoyllipoteichoic acid (n=24), linked, N-acetyl-D-glucosamine  (cytosol)
   Genes: MTBMA_RS04750

88. coproporphyrinogen oxidase
   2 O2 + 2 H+ + CoproporphyrinogenIII → 2 CO2 + 2 H2O2 + ProtoporphyrinogenIX  (cytosol)

89. Hexadecanoyl-[acyl-carrier protein]:malonyl-CoA  C-acyltransferase
   NADH + H+ + Hexadecenoyl-ACP → NAD + Palmitoyl-ACP  (cytosol)

90. rxn12008, EC 2.5.1.-
   Isopentenyldiphosphate + all-trans-Heptaprenyl diphosphate → PPi + H+ + Farnesylfarnesylgeraniol  (cytosol)

91. (3R)-3-Hydroxypalmitoyl-[acyl-carrier-protein] hydro-lyase
   H2O + Tetradecenoyl-ACP → HMA  (cytosol)

92. stearoyl-cardiolipin synthase
   2 Phosphatidylglycerol dioctadecanoyl → Glycerol + Stearoylcardiolipin (B. subtilis)  (cytosol)

93. D-glucose-6-phosphate aldose-ketose-isomerase, EC 5.3.1.9
   D-glucose-6-phosphate → D-fructose-6-phosphate  (cytosol)

94. 4-hydroxy-benzyl-alcohol dehydrogenase
   NAD + 4-Hydroxy-benzylalcohol → NADH + H+ + p-Hydroxybenzaldehyde  (cytosol)

95. 2-dehydropantoate formaldehyde-lyase (3-methyl-2-oxobutanoate-forming), EC 2.1.2.11, 4.1.2.12
   Formaldehyde + 3-Methyl-2-oxobutanoate → 2-Dehydropantoate  (cytosol)

96. rxn00050, EC 1.14.13.-
   2 Hydantoin-propionate → O2 + 2 H+ + 2 4-Imidazolone-5-propanoate  (cytosol)

97. L-serine:NAD+ oxidoreductase (deaminating), EC 1.4.1.7
   NADH + NH3 + H+ + Hydroxypyruvate → H2O + NAD + L-Serine  (cytosol)

98. 2-octaprenyl-6-methoxyphenol hydroxylase
   O2 + 2-Octaprenyl-6-methoxyphenol → H2O + 2-Octaprenyl-6-methoxy-1,4-benzoquinone  (cytosol)

99. D-glucose aldose-ketose-isomerase, EC 5.3.1.5
   D-Glucose → D-Fructose  (cytosol)

100. rxn12188, EC 3.1.3.-, 3.1.3.68
   Phosphate + D-Fructose → H2O + D-fructose-1-phosphate  (cytosol)

101. Nucleoside triphosphatase
   3 Phosphate + 3 H+ + Guanosine → 3 H2O + GTP  (cytosol)

102. Methyltransferase, EC 2.1.1.-
   S-Adenosyl-L-methionine + Tetrahydropteroyltri-L-glutamate → S-Adenosyl-homocysteine + H+ + 5-Methyltetrahydropteroyltri-L-glutamate  (cytosol)
   Genes: MTBMA_RS05710

103. rxn12060
   2 S-Adenosyl-homocysteine + 2 H+ + Theophylline → 2 S-Adenosyl-L-methionine + XAN  (cytosol)

104. Spermidine synthase
   S-Adenosyl-L-methionine + Putrescine → CO2 + 5-Methylthioadenosine + Spermidine  (cytosol)

105. S-Adenosyl-L-methionine hydrolase, EC 3.3.1.2
   H+ + 5-Methylthioadenosine + L-Homoserine → H2O + S-Adenosyl-L-methionine  (cytosol)

106. peptide-methionine:thioredoxin-disulfide S-oxidoreductase, EC 1.8.4.12
   H2O + trdox + Peptide-L-methionine ⇌ trdrd + Peptide-L-methionine (R)-S-oxide  (cytosol)
   Genes: msrB

107. hydrogen peroxide reductase (thioredoxin), EC 1.11.1.-
   H2O2 + trdrd → 2 H2O + trdox  (cytosol)
   Genes: MTBMA_RS05870

108. 8-methyl-decanoyl-ACP:malonyl-[acyl-carrier-protein] C-acyltransferase (decarboxylating), EC 2.3.1.0
   Malonyl-acyl-carrierprotein- + 8-methyl-decanoyl-ACP → CO2 + ACP + 10-methyl-3-oxo-dodecanoyl-ACP  (cytosol)

109. 3-methylbutanoyl-CoA:[acyl-carrier-protein] transferase, EC 2.3.1.0
   Isovaleryl-CoA + ACP → CoA + H+ + isovaleryl-ACP  (cytosol)

110. 3-methylbutanoyl-ACP:malonyl-[acyl-carrier-protein] C-acyltransferase (decarboxylating), EC 2.3.1.0
   Malonyl-acyl-carrierprotein- + isovaleryl-ACP → CO2 + ACP + 5-methyl-3-oxo-hexanoyl-ACP  (cytosol)

111. 2-methylbutanoyl-CoA:[acyl-carrier-protein] transferase, EC 2.3.1.0
   2-Methylbutyryl-CoA + ACP → CoA + H+ + 2-methylbutyryl-ACP  (cytosol)

112. 4-methyl-3-oxo-hexanoyl-ACP:malonyl-[acyl-carrier-protein] C-acyltransferase (decarboxylating), EC 2.3.1.0
   Malonyl-acyl-carrierprotein- + 2-methylbutyryl-ACP → CO2 + ACP + 4-methyl-3-oxo-hexanoyl-ACP  (cytosol)

113. 4-methyl-3-oxo-hexanoyl-ACP:NADP+ oxidoreductase, EC 1.1.1.0
   NADPH + H+ + 4-methyl-3-oxo-hexanoyl-ACP → NADP + 4-methyl-3-hydroxy-hexanoyl-ACP  (cytosol)

114. 4-methyl-3-hydroxy-hexanoyl-ACP hydro-lyase, EC 4.2.1.0
   4-methyl-3-hydroxy-hexanoyl-ACP → H2O + 4-methyl-trans-hex-2-enoyl-ACP  (cytosol)

115. 4-methyl-trans-hex-2-enoyl-ACP:NAD+ oxidoreductase (A-specific), EC 1.3.1.0
   NADH + H+ + 4-methyl-trans-hex-2-enoyl-ACP → NAD + 4-methyl-hexanoyl-ACP  (cytosol)

116. 4-methyl-hexanoyl-ACP:malonyl-[acyl-carrier-protein] C-acyltransferase (decarboxylating), EC 2.3.1.0
   Malonyl-acyl-carrierprotein- + 4-methyl-hexanoyl-ACP → CO2 + ACP + 6-methyl-3-oxo-octanoyl-ACP  (cytosol)

117. 6-methyl-3-oxo-octanoyl-ACP:NADP+ oxidoreductase, EC 1.1.1.0
   NADPH + H+ + 6-methyl-3-oxo-octanoyl-ACP → NADP + 6-methyl-3-hydroxy-octanoyl-ACP  (cytosol)

118. 6-methyl-3-hydroxy-octanoyl-ACP hydro-lyase, EC 4.2.1.0
   6-methyl-3-hydroxy-octanoyl-ACP → H2O + 6-methyl-trans-oct-2-enoyl-ACP  (cytosol)

119. 6-methyl-trans-oct-2-enoyl-ACP:NAD+ oxidoreductase (A-specific), EC 1.3.1.0
   NADH + H+ + 6-methyl-trans-oct-2-enoyl-ACP → NAD + 6-methyl-octanoyl-ACP  (cytosol)

120. 6-methyl-octanoyl-ACP:malonyl-[acyl-carrier-protein] C-acyltransferase (decarboxylating), EC 2.3.1.0
   Malonyl-acyl-carrierprotein- + 6-methyl-octanoyl-ACP → CO2 + ACP + 8-methyl-3-oxo-decanoyl-ACP  (cytosol)

121. 8-methyl-3-oxo-decanoyl-ACP:NADP+ oxidoreductase, EC 1.1.1.0
   NADPH + H+ + 8-methyl-3-oxo-decanoyl-ACP → NADP + 8-methyl-3-hydroxy-decanoyl-ACP  (cytosol)

122. 8-methyl-3-hydroxy-decanoyl-ACP hydro-lyase, EC 4.2.1.0
   8-methyl-3-hydroxy-decanoyl-ACP → H2O + 8-methyl-trans-dec-2-enoyl-ACP  (cytosol)

123. 8-methyl-trans-dec-2-enoyl-ACP:NAD+ oxidoreductase (A-specific), EC 1.3.1.0
   NADH + H+ + 8-methyl-trans-dec-2-enoyl-ACP → NAD + 8-methyl-decanoyl-ACP  (cytosol)

124. 5-methyl-3-oxo-hexanoyl-ACP:NADP+ oxidoreductase, EC 1.1.1.0
   NADPH + H+ + 5-methyl-3-oxo-hexanoyl-ACP → NADP + 5-methyl-3-hydroxy-hexanoyl-ACP  (cytosol)

125. 5-methyl-3-hydroxy-hexanoyl-ACP hydro-lyase, EC 4.2.1.0
   5-methyl-3-hydroxy-hexanoyl-ACP → H2O + 5-methyl-trans-hex-2-enoyl-ACP  (cytosol)

126. 5-methyl-trans-hex-2-enoyl-ACP:NAD+ oxidoreductase (A-specific), EC 1.3.1.0
   NADH + H+ + 5-methyl-trans-hex-2-enoyl-ACP → NAD + 5-methyl-hexanoyl-ACP  (cytosol)

127. 5-methyl-hexanoyl-ACP:malonyl-[acyl-carrier-protein] C-acyltransferase (decarboxylating), EC 2.3.1.0
   Malonyl-acyl-carrierprotein- + 5-methyl-hexanoyl-ACP → CO2 + ACP + 7-methyl-3-oxo-octanoyl-ACP  (cytosol)

128. 7-methyl-3-oxo-octanoyl-ACP:NADP+ oxidoreductase, EC 1.1.1.0
   NADPH + H+ + 7-methyl-3-oxo-octanoyl-ACP → NADP + 7-methyl-3-hydroxy-octanoyl-ACP  (cytosol)

129. 7-methyl-3-hydroxy-octanoyl-ACP hydro-lyase, EC 4.2.1.0
   7-methyl-3-hydroxy-octanoyl-ACP → H2O + 7-methyl-trans-oct-2-enoyl-ACP  (cytosol)

130. 7-methyl-trans-oct-2-enoyl-ACP:NAD+ oxidoreductase (A-specific), EC 1.3.1.0
   NADH + H+ + 7-methyl-trans-oct-2-enoyl-ACP → NAD + 7-methyl-octanoyl-ACP  (cytosol)

131. 7-methyl-octanoyl-ACP:malonyl-[acyl-carrier-protein] C-acyltransferase (decarboxylating), EC 2.3.1.0
   Malonyl-acyl-carrierprotein- + 7-methyl-octanoyl-ACP → CO2 + ACP + 9-methyl-3-oxo-decanoyl-ACP  (cytosol)

132. 9-methyl-3-oxo-decanoyl-ACP:NADP+ oxidoreductase, EC 1.1.1.0
   NADPH + H+ + 9-methyl-3-oxo-decanoyl-ACP → NADP + 9-methyl-3-hydroxy-decanoyl-ACP  (cytosol)

133. 9-methyl-3-hydroxy-decanoyl-ACP hydro-lyase, EC 4.2.1.0
   9-methyl-3-hydroxy-decanoyl-ACP → H2O + 9-methyl-trans-dec-2-enoyl-ACP  (cytosol)

134. 9-methyl-trans-dec-2-enoyl-ACP:NAD+ oxidoreductase (A-specific), EC 1.3.1.0
   NADH + H+ + 9-methyl-trans-dec-2-enoyl-ACP → NAD + 9-methyl-decanoyl-ACP  (cytosol)

135. 9-methyl-decanoyl-ACP:malonyl-[acyl-carrier-protein] C-acyltransferase (decarboxylating), EC 2.3.1.0
   Malonyl-acyl-carrierprotein- + 9-methyl-decanoyl-ACP → CO2 + ACP + 11-methyl-3-oxo-dodecanoyl-ACP  (cytosol)

136. 11-methyl-3-oxo-dodecanoyl-ACP:NADP+ oxidoreductase, EC 1.1.1.0
   NADPH + H+ + 11-methyl-3-oxo-dodecanoyl-ACP → NADP + 11-methyl-3-hydroxy-dodecanoyl-ACP  (cytosol)

137. 11-methyl-3-hydroxy-dodecanoyl-ACP hydro-lyase, EC 4.2.1.0
   11-methyl-3-hydroxy-dodecanoyl-ACP → H2O + 11-methyl-trans-dodec-2-enoyl-ACP  (cytosol)

138. 11-methyl-trans-dodec-2-enoyl-ACP:NAD+ oxidoreductase (A-specific), EC 1.3.1.0
   NADH + H+ + 11-methyl-trans-dodec-2-enoyl-ACP → NAD + 11-methyl-dodecanoyl-ACP  (cytosol)

139. 11-methyl-dodecanoyl-ACP:malonyl-[acyl-carrier-protein] C-acyltransferase (decarboxylating), EC 2.3.1.0
   Malonyl-acyl-carrierprotein- + 11-methyl-dodecanoyl-ACP → CO2 + ACP + 13-methyl-3-oxo-tetra-decanoyl-ACP  (cytosol)

140. 13-methyl-3-oxo-tetra-decanoyl-ACP:NADP+ oxidoreductase, EC 1.1.1.0
   NADPH + H+ + 13-methyl-3-oxo-tetra-decanoyl-ACP → NADP + 13-methyl-3-hydroxy-tetra-decanoyl-ACP  (cytosol)

141. 13-methyl-3-hydroxy-tetra-decanoyl-ACP hydro-lyase, EC 4.2.1.0
   13-methyl-3-hydroxy-tetra-decanoyl-ACP → H2O + 13-methyl-trans-tetra-dec-2-enoyl-ACP  (cytosol)

142. 13-methyl-trans-tetra-dec-2-enoyl-ACP:NAD+ oxidoreductase (A-specific), EC 1.3.1.0
   NADH + H+ + 13-methyl-trans-tetra-dec-2-enoyl-ACP → NAD + 13-methyl-tetra-decanoyl-ACP  (cytosol)

143. 13-methyl-tetra-decanoyl-ACP:malonyl-[acyl-carrier-protein] C-acyltransferase (decarboxylating), EC 2.3.1.0
   Malonyl-acyl-carrierprotein- + 13-methyl-tetra-decanoyl-ACP → CO2 + ACP + 15-methyl-3-oxo-hexa-decanoyl-ACP  (cytosol)

144. 15-methyl-3-oxo-hexa-decanoyl-ACP:NADP+ oxidoreductase, EC 1.1.1.0
   NADPH + H+ + 15-methyl-3-oxo-hexa-decanoyl-ACP → NADP + 15-methyl-3-hydroxy-hexa-decanoyl-ACP  (cytosol)

145. 15-methyl-3-hydroxy-hexa-decanoyl-ACP hydro-lyase, EC 4.2.1.0
   15-methyl-3-hydroxy-hexa-decanoyl-ACP → H2O + 15-methyl-trans-hexa-dec-2-enoyl-ACP  (cytosol)

146. 15-methyl-trans-hexa-dec-2-enoyl-ACP:NAD+ oxidoreductase (A-specific), EC 1.3.1.0
   NADH + H+ + 15-methyl-trans-hexa-dec-2-enoyl-ACP → NAD + 15-methyl-hexa-decanoyl-ACP  (cytosol)

147. 15-methyl-hexa-decanoyl-ACP:[acyl-carrier-protein] transferase, EC 2.3.1.0
   CoA + 2 H+ + 15-methyl-hexa-decanoyl-ACP → fa11coa + ACP  (cytosol)

148. 10-methyl-3-oxo-dodecanoyl-ACP:NADP+ oxidoreductase, EC 1.1.1.0
   NADPH + H+ + 10-methyl-3-oxo-dodecanoyl-ACP → NADP + 10-methyl-3-hydroxy-dodecanoyl-ACP  (cytosol)

149. 10-methyl-3-hydroxy-dodecanoyl-ACP hydro-lyase, EC 4.2.1.0
   10-methyl-3-hydroxy-dodecanoyl-ACP → H2O + 10-methyl-trans-dodec-2-enoyl-ACP  (cytosol)

150. 10-methyl-trans-dodec-2-enoyl-ACP:NAD+ oxidoreductase (A-specific), EC 1.3.1.0
   NADH + H+ + 10-methyl-trans-dodec-2-enoyl-ACP → NAD + 10-methyl-dodecanoyl-ACP  (cytosol)

151. 10-methyl-dodecanoyl-ACP:malonyl-[acyl-carrier-protein] C-acyltransferase (decarboxylating), EC 2.3.1.0
   Malonyl-acyl-carrierprotein- + 10-methyl-dodecanoyl-ACP → CO2 + ACP + 12-methyl-3-oxo-tetra-decanoyl-ACP  (cytosol)

152. 12-methyl-3-oxo-tetra-decanoyl-ACP:NADP+ oxidoreductase, EC 1.1.1.0
   NADPH + H+ + 12-methyl-3-oxo-tetra-decanoyl-ACP → NADP + 12-methyl-3-hydroxy-tetra-decanoyl-ACP  (cytosol)

153. 12-methyl-3-hydroxy-tetra-decanoyl-ACP hydro-lyase, EC 4.2.1.0
   12-methyl-3-hydroxy-tetra-decanoyl-ACP → H2O + 12-methyl-trans-tetra-dec-2-enoyl-ACP  (cytosol)

154. 12-methyl-trans-tetra-dec-2-enoyl-ACP:NAD+ oxidoreductase (A-specific), EC 1.3.1.0
   NADH + H+ + 12-methyl-trans-tetra-dec-2-enoyl-ACP → NAD + 12-methyl-tetra-decanoyl-ACP  (cytosol)

155. 12-methyl-tetra-decanoyl-ACP:malonyl-[acyl-carrier-protein] C-acyltransferase (decarboxylating), EC 2.3.1.0
   Malonyl-acyl-carrierprotein- + 12-methyl-tetra-decanoyl-ACP → CO2 + ACP + 14-methyl-3-oxo-hexa-decanoyl-ACP  (cytosol)

156. 14-methyl-3-oxo-hexa-decanoyl-ACP:NADP+ oxidoreductase, EC 1.1.1.0
   NADPH + H+ + 14-methyl-3-oxo-hexa-decanoyl-ACP → NADP + 14-methyl-3-hydroxy-hexa-decanoyl-ACP  (cytosol)

157. 14-methyl-3-hydroxy-hexa-decanoyl-ACP hydro-lyase, EC 4.2.1.0
   14-methyl-3-hydroxy-hexa-decanoyl-ACP → H2O + 14-methyl-trans-hexa-dec-2-enoyl-ACP  (cytosol)

158. 14-methyl-trans-hexa-dec-2-enoyl-ACP:NAD+ oxidoreductase (A-specific), EC 1.3.1.0
   NADH + H+ + 14-methyl-trans-hexa-dec-2-enoyl-ACP → NAD + 14-methyl-hexa-decanoyl-ACP  (cytosol)

159. 14-methyl-hexa-decanoyl-ACP:[acyl-carrier-protein] transferase, EC 2.3.1.0
   CoA + 2 H+ + 14-methyl-hexa-decanoyl-ACP → fa12coa + ACP  (cytosol)